# Fatty Acid Biosynthesis (SMP0441105, PW457245)

Organism: Veillonella atypica ACS-049-V-Sch6
Category: Metabolite Pathway / Metabolic
Propagated by homology from SMP0000919

## Proteins
Pyruvate dehydrogenase

## Genes in the diagram
mmdA, pyc, gcdC, fabD, fabH, fabZ, fabG, fabF

## Compounds and other labels in the diagram
(3R)-3-Hydroxyacyl-[acyl-carrier protein] ; 2,3,4-saturated fatty acyl-[acp] ; 3-oxo-cis-Δ5-dodecenoyl-[acp] ; 3-Oxoacyl-[acyl-carrier protein]; a (3R)-hydroxy cis Δ5-dodecenoyl-[acp]; acetoacetyl-[acp]; Acetyl-CoA; Adenosine diphosphate; Adenosine triphosphate; a holo-[acyl-carrier protein]; a malonyl-[acp]; an (R)-3-hydroxydecanoyl-[acp] ; an acetyl-[acp]; a trans-Δ2-decenoyl-[acp] ; Carbon dioxide; cis-Δ3-decenoyl-ACP; cis-Δ5-dodecenoyl-[acp] ; Coenzyme A; Fatty acid; Hydrogen carbonate; Hydrogen Ion; Malonyl-CoA; NAD; NADH; NAD  H+; NADP; NADPH; Phosphate; trans-2-enoyl-[acyl-carrier protein]; trans-Δ3-cis-Δ5-dodecenoyl-[acp]; Water

## Description
The fatty acid biosynthesis starts from acetyl-CoA reacting either with a holo-[acp] through a 3-oxoacyl-[acp] synthase 3 resulting in an acetyl-[acp] or react with hydrogen carbonate through an ATP driven acetyl-CoA carboxylase resulting in a malonyl-CoA. Malonyl-CoA reacts with a holo-acp] through a malonyl-CoA-ACP transacylase resulting in a malonyl-[acp]. This compound can react with a KASI protein resulting in an acetyl-[acp]. A malonyl-[acp] can also react with an acetyl-[acp] through KASI and KASII or with acetyl-CoA through a beta-ketoacyl-ACP synthase to produce an acetoacetyl-[acp]. An acetoacetyl-[acp] is also known as a 3-oxoacyl-[acp]. A 3-oxoacyl-[acp] is reduced through a NDPH mediated 3-oxoacyl-[acp] reductase resulting in a (3R)-3-hydroxyacyl-[acp] (R3 hydroxydecanoyl-[acp]) which can either join the fatty acid metabolism, be dehydrated by an 3R-hydroxymyristoyl-[acp] dehydratase to produce a trans-2-enoyl-[acp] or be dehydrated by a hydroxydecanoyl-[acp] to produce a trans-delta2 decenoyl-[acp]. Trans-2-enoyl-[acp] is reduced by a NADH driven enoyl-[acp] reductase resulting in a 2,3,4-saturated fatty acyl-[acp]. This product then reacts with malonyl-[acp] through KASI and KASII resulting in a holo-acyl carrier protein and a 3- oxoacyl-[acp]. Trans-delta2 decenoyl-[acp] reacts with a 3-hydroxydecanoyl-[acp] dehydrase producing a cis-delta 3-decenoyl-ACP. This product then reacts with KASI to produce a 3-oxo-cis-delta5-dodecenoyl-[acp], which in turn is reduced by a NADPH driven 3-oxoacyl-[acp] resulting in a 3R-hydroxy cis delta5-dodecenoyl-acp. This product is dehydrated by a (3R)-hydroxymyristoyl-[acp] dehydratase resulting in a trans-delta 3- cis-delta 5-dodecenoyl-[acp] which in turn is reduced by a NADH driven enoyl-[acp] reductase resulting in a cis-delta5-dodecenoyl-acp which becomes a metabolite of fatty acid metabolism